Cytosolic tRNA aminoacylation

Organism: Caenorhabditis elegans
Source: Reactome R-CEL-379716; GO: tRNA aminoacylation for protein translation (GO:0006418)

Inferred computationally, by protein orthology, from the curated human pathway; names of forms and residue numbers follow that pathway's proteins.

PMID: 14500886, 16169847, 9878398

Parent pathway: tRNA Aminoacylation

Steps:

Reaction 1: PPA1 hydrolyzes pyrophosphate to orthophosphate
Reaction: PPi + H2O -> 2 Pi
Compartment: cytosol
Catalyst: PPA1 dimer, inorganic diphosphate phosphatase activity (EC 3.6.1.1)
Positive regulators: Mg2+
Where:
  PPA1 dimer = complex of 2 PPA1 (pyp-1)
PMID: 6022858, 656444, 4130389
Follows, from another pathway: UTP + D-glucose 1-phosphate => pyrophosphate + UDP-glucose (in Glycogen synthesis); Activation of inorganic sulfate forms APS (in Transport and metabolism of PAPS); PRPP + H2O + L-Glutamine => 5-Phosphoribosylamine + L-Glutamate + PPi (in Purine ribonucleoside monophosphate biosynthesis); XMP + L-Glutamine + ATP + H2O => GMP + L-Glutamate + AMP + pyrophosphate (in Purine ribonucleoside monophosphate biosynthesis); UMPS dimer transfers phosphoribosyl group to ORO to form OMP (in Pyrimidine biosynthesis); Adenine + PRPP => AMP + PPi (in Purine salvage); guanine or hypoxanthine + PRPP => GMP or IMP + PPi (HPRT1) (in Purine salvage); aspartate + glutamine + ATP <=> asparagine + glutamate + AMP + pyrophosphate [ASNS] (in Aspartate and asparagine metabolism); acetate + CoA + ATP => acetyl-CoA + AMP + pyrophosphate [cytosolic] (in Ethanol oxidation)

Participating genes (1): pyp-1